LPS core biosynthesis in Myroides indicus

Class: Bacterial outer membrane biogenesis. Proteins placed by automatic annotation (unreviewed entries).

Member: lipid IVA 3-deoxy-D-manno-octulosonic acid transferase (EC 2.4.99.12). Genes: C8P70_12044 (A0A4R7F0R7)
  lipid IVA (E. coli) + CMP-3-deoxy-beta-D-manno-octulosonate = alpha-Kdo-(2->6)-lipid IVA (E. coli) + CMP + H(+) [RHEA:28066]
